Pentose phosphate pathway in Ureibacillus manganicus DSM 26584

Class: Carbohydrate degradation. Proteins placed by automatic annotation (unreviewed entries).

Sub-pathway: D-glyceraldehyde 3-phosphate and beta-D-fructose 6-phosphate from D-ribose 5-phosphate and D-xylulose 5-phosphate (non-oxidative stage)
Step 2 of 3: transaldolase (EC 2.2.1.2). Genes: tal (CD29_02140, A0A0A3I9L9)
  D-sedoheptulose 7-phosphate + D-glyceraldehyde 3-phosphate = D-erythrose 4-phosphate + beta-D-fructose 6-phosphate [RHEA:17053]
